Methylerythritol phosphate pathway

Organism: Lolium perenne
Source: Plant Reactome R-LPR-1119464; GO: isopentenyl diphosphate biosynthetic process, methylerythritol phosphate pathway (GO:0019288)

Inferred computationally, by protein orthology, from the curated rice pathway; names of forms and residue numbers follow that pathway's proteins.

Part of: Cofactor biosyntheses

Steps, following the curated links (steps without a link are placed after those that make their inputs):

Step 1: 1-deoxy-D-xylulose-5-phosphate synthase
Reaction: GA3P + PYR => 1-deoxy-D-xylulose 5-phosphate + CO2
Takes place in: plastid stroma
Enzyme or catalyst: 1-deoxy-D-xylulose-5-phosphate synthase, 1-deoxy-D-xylulose-5-phosphate synthase activity (EC 2.2.1.7)
Where:
  GA3P = D-glyceraldehyde 3-phosphate(2-)
  PYR = pyruvate
  1-deoxy-D-xylulose-5-phosphate synthase = any of LOC127314340, KYUSg_contig_319.1119

Step 2: 2-C-methyl-D-erythritol-4-phosphate+NADP+->1-deoxy-D-xylulose 5-phosphate+NADPH
Reaction: 1-deoxy-D-xylulose 5-phosphate + NADPH => 2-C-methyl-D-erythritol-4-phosphate + NADP+
Takes place in: plastid stroma
Enzyme or catalyst: LOC127341400, 1-deoxy-D-xylulose-5-phosphate reductoisomerase activity (EC 1.1.1.267)
Where:
  2-C-methyl-D-erythritol-4-phosphate = 2-C-methyl-D-erythritol 4-(dihydrogen phosphate)
Follows, from another pathway: 1-deoxy-D-xylulose-5-phosphate synthase (in Pyridoxal 5'-phosphate biosynthesis)
Followed by: step 3

Step 3: 2-C-methyl-D-erythritol 4-phosphate cytidylyltransferase
Reaction: 2-C-methyl-D-erythritol-4-phosphate + CTP => 4-(cytidine 5'-diphospho)-2-C-methyl-D-erythritol + PPi
Takes place in: plastid stroma
Enzyme or catalyst: KYUSg_chr3.39834, 2-C-methyl-D-erythritol 4-phosphate cytidylyltransferase activity (EC 2.7.7.60)
Where:
  4-(cytidine 5'-diphospho)-2-C-methyl-D-erythritol = 4-CDP-2-C-methyl-D-erythritol
Followed by: step 4

Step 4: 4-(cytidine 5'-diphospho)-2-C-methyl-D-erythritol kinase
Reaction: 4-(cytidine 5'-diphospho)-2-C-methyl-D-erythritol + ATP => 2-phospho-4-(cytidine 5'-diphospho)-2-C-methyl-D-erythritol + ADP
Takes place in: plastid stroma
Enzyme or catalyst: KYUSg_chr3.32597, 4-(cytidine 5'-diphospho)-2-C-methyl-D-erythritol kinase activity (EC 2.7.1.148)
Where:
  2-phospho-4-(cytidine 5'-diphospho)-2-C-methyl-D-erythritol = 4-CDP-2-C-methyl-D-erythritol 2-phosphate
Followed by: step 5

Step 5: 2-C-methyl-D-erythritol 2,4-cyclodiphosphate synthase
Reaction: 2-phospho-4-(cytidine 5'-diphospho)-2-C-methyl-D-erythritol => 2-C-methyl-D-erythritol-2,4-cyclodiphosphate + cytidine 5'-monophosphate
Takes place in: plastid stroma
Enzyme or catalyst: 2-C-methyl-D-erythritol 2,4-cyclodiphosphate synthase., 2-C-methyl-D-erythritol 2,4-cyclodiphosphate synthase activity (EC 4.6.1.12)
Where:
  2-C-methyl-D-erythritol-2,4-cyclodiphosphate = 2-C-methyl-D-erythritol 2,4-cyclic diphosphate
  2-C-methyl-D-erythritol 2,4-cyclodiphosphate synthase. = any of LOC127306669, KYUSg_chr2.14454
Followed by: step 6

Step 6: 1-hydroxy-2-methyl-2-(E)-butenyl 4-diphosphate+H2O+a protein disulfide->2-C-methyl-D-erythritol-2,4-cyclodiphosphate+a protein dithiol
Reaction: 2-C-methyl-D-erythritol-2,4-cyclodiphosphate + a protein dithiol => 1-hydroxy-2-methyl-2-(E)-butenyl 4-diphosphate + a protein disulfide + H2O
Takes place in: plastid stroma
Enzyme or catalyst: LOC127307247, oxidoreductase activity, acting on CH or CH2 groups, disulfide as acceptor (EC 1.17.4)
Where:
  a protein dithiol = protein dithiol
  1-hydroxy-2-methyl-2-(E)-butenyl 4-diphosphate = (2E)-4-hydroxy-3-methylbut-2-en-1-yl diphosphate
  a protein disulfide = protein disulfide

Step 7: 1-hydroxy-2-methyl-2-(E)-butenyl 4-diphosphate+NAD(P)H+H+->delta3-isopentenyl-PP+NAD(P)++H2O
Reaction: 1-hydroxy-2-methyl-2-(E)-butenyl 4-diphosphate + NAD(P)H + H+ => IPPP + H2O + NAD(P)+
Takes place in: plastid stroma
Enzyme or catalyst: LOC127293008, 4-hydroxy-3-methylbut-2-enyl diphosphate reductase activity (EC 1.17.7.4)
Where:
  NAD(P)H = any of NADH, NADPH
  IPPP = isopentenyl diphosphate(3-)
  NAD(P)+ = any of NAD+, NADP+
Followed by: step 8
Leads on, in another pathway, to: isopentenyl-diphosphate delta-isomerase (in Mevalonate pathway)

Step 8: Isopentenyl-diphosphate delta-isomerase
Reaction: IPPP => DMAPP
Takes place in: plastid stroma
Where:
  DMAPP = prenyl diphosphate
Follows, from another pathway: diphosphomevalonate decarboxylase (in Mevalonate pathway)

Step 9: 1-hydroxy-2-methyl-2-(E)-butenyl 4-diphosphate+NAD(P)H+H+->dimethylallyl-PP+NAD(P)++H2O
Reaction: 1-hydroxy-2-methyl-2-(E)-butenyl 4-diphosphate + NAD(P)H + H+ => DMAPP + NAD(P)+ + H2O
Takes place in: plastid stroma
Enzyme or catalyst: LOC127293008, 4-hydroxy-3-methylbut-2-enyl diphosphate reductase activity (EC 1.17.7.4)

Genes (9): KYUSg_chr2.14454, KYUSg_chr3.32597, KYUSg_chr3.39834, KYUSg_contig_319.1119, LOC127293008, LOC127306669, LOC127307247, LOC127314340, LOC127341400